Ubiquinone biosynthesis in Botrytis cinerea B05.10

Class: Cofactor biosynthesis. Proteins placed by automatic annotation (unreviewed entries).

Member: 2-methoxy-6-polyprenyl-1,4-benzoquinol methylase (EC 2.1.1.201). Genes: Bccoq5 (BCIN_13g01440, A0A384K0F8)
  a 2-methoxy-6-(all-trans-polyprenyl)benzene-1,4-diol + S-adenosyl-L-methionine = a 5-methoxy-2-methyl-3-(all-trans-polyprenyl)benzene-1,4-diol + S-adenosyl-L-homocysteine + H(+) [RHEA:28286]
Member: 3-demethylubiquinol 3-O-methyltransferase (EC 2.1.1.64); polyprenyldihydroxybenzoate methyltransferase (EC 2.1.1.114). Genes: Bccoq3 (BCIN_08g04760, A0A384JQT4)
  a 3-demethylubiquinol + S-adenosyl-L-methionine = a ubiquinol + S-adenosyl-L-homocysteine + H(+) [RHEA:44380]
  a 3-demethylubiquinone + S-adenosyl-L-methionine = a ubiquinone + S-adenosyl-L-homocysteine [RHEA:81215]
  a 3,4-dihydroxy-5-(all-trans-polyprenyl)benzoate + S-adenosyl-L-methionine = a 4-hydroxy-3-methoxy-5-(all-trans-polyprenyl)benzoate + S-adenosyl-L-homocysteine + H(+) [RHEA:44452]
Member: 4-hydroxybenzoate polyprenyltransferase (EC 2.5.1.39). Genes: BCIN_14g03530 (A0A384K335)
  an all-trans-polyprenyl diphosphate + 4-hydroxybenzoate = a 4-hydroxy-3-(all-trans-polyprenyl)benzoate + diphosphate [RHEA:44504]
Member: 3-demethoxyubiquinol 3-hydroxylase (EC 1.14.99.60). Genes: Bccat5 (BCIN_09g01250, A0A384JRV8)
  a 5-methoxy-2-methyl-3-(all-trans-polyprenyl)benzene-1,4-diol + AH2 + O2 = a 3-demethylubiquinol + A + H2O [RHEA:50908]
Member: 4-hydroxy-3-polyprenylbenzoate 5-hydroxylase (EC 1.14.15.45); 2-methoxy-6-polyprenylphenol 4-hydroxylase (EC 1.14.15.46). Genes: Bccoq6 (BCIN_07g04710, A0A384JMY7)
  a 4-hydroxy-3-(all-trans-polyprenyl)benzoate + 2 reduced [2Fe-2S]-[ferredoxin] + O2 + 2 H(+) = a 3,4-dihydroxy-5-(all-trans-polyprenyl)benzoate + 2 oxidized [2Fe-2S]-[ferredoxin] + H2O [RHEA:81195]
  a 2-methoxy-6-(all-trans-polyprenyl)phenol + 2 reduced [2Fe-2S]-[ferredoxin] + O2 + 2 H(+) = a 2-methoxy-6-(all-trans-polyprenyl)benzene-1,4-diol + 2 oxidized [2Fe-2S]-[ferredoxin] + H2O [RHEA:81183]
Other members. Genes: Bccoq9 (BCIN_02g06450, A0A384J9S2)
